# Lipid metabolism > lipid degradation > triacylglycerol lipase activities

Organism: Medicago truncatula
Source: MapMan bin assignment (PLAZA 5.0)

Lipid metabolism > lipid degradation > triacylglycerol lipase activities > monoacylglycerol lipase (10):
Medtr4g089170, Medtr7g108770, Medtr1g110670, Medtr5g056550, Medtr1g088470, Medtr6g084420, Medtr7g007260, Medtr6g025610, Medtr6g018490, Medtr1g115535

Lipid metabolism > lipid degradation > triacylglycerol lipase activities > diacyl-/triacylglycerol lipase activities (23):
- Medtr0595s0010
- Medtr1g019270
- Medtr1g087300
- Medtr1g107330
- Medtr2g007650
- Medtr3g080980
- Medtr3g081040
- Medtr3g081060
- Medtr3g086880
- Medtr5g006650
- Medtr5g017260
- Medtr5g084950
- Medtr6g023715
- Medtr6g023740
- Medtr6g023750
- Medtr6g033965
- Medtr6g033975
- Medtr6g080170
- Medtr7g029365
- Medtr7g081050
- Medtr7g081060
- Medtr7g090470
- Medtr7g117505

Identifier: 5.7.1
Parent bin: Lipid metabolism > lipid degradation
Child terms with annotated genes: Lipid metabolism > lipid degradation > triacylglycerol lipase activities > monoacylglycerol lipase (10); Lipid metabolism > lipid degradation > triacylglycerol lipase activities > diacyl-/triacylglycerol lipase activities (23)
